A KEGG organism pathway
Organism: Candidatus Electrothrix communis (Prokaryotes > Bacteria > Thermodesulfobacteriota > Electrothrix)
The steps and any description are KEGG's general ones. This genome's genes are matched to them by orthology.

[Genes]
* QTN59_20265: D-alanine--D-alanine ligase [K01921; EC 6.3.2.4]
* alr (QTN59_16300): alanine racemase [K01775; EC 5.1.1.1]
* mraY (QTN59_13595): phospho-N-acetylmuramoyl-pentapeptide-transferase [K01000; EC 2.7.8.13]
* murG (QTN59_13570): undecaprenyldiphospho-muramoylpentapeptide beta-N-acetylglucosaminyltransferase [K02563; EC 2.4.1.227]

The pathway described above: Vancomycin resistance - Candidatus Electrothrix communis
KEGG pathway ecom01502
Class: Human Diseases > Drug resistance: antimicrobial

Vancomycin (VCM) is a glycopeptide antibiotic agent that inhibits the synthesis of peptidolgycan in the production of bacterial cell walls. It is active in most Gram-positive bacteria and acts by binding to the D-Ala-D-Ala C-terminus of pentapeptide, thus blocking the addition of subunits to the peptidoglycan backbone. The resistance to VCM was first described among enterococci in the late 1980s in Europe. Subsequently, vancomycin-resistant enteococci (VRE) have been observed in many countries. The genes encoding resistance are carried on plasmids that can tranfer themselves from cell to cell and on tranponsons that can jump from plamids to the chromosome. Up to now, at least six resistance operon types are characterized, namely VanA, VanB, VanC, VanD, VanE and VanG. The VanA and VanB operons are detected on plasmids or in the chromosome, whereas the rest are found in the chromosome. In addition, Streptomyces, which is non-pathogenic, non-glycopeptide-producing actinomycete, also shows high-level resistance to VCM. In Streptomyces, novel genes (vanK and vanJ) are characterized with no counterparts found in the resistance clusters of pathogenic bacteria. The expression of vancomycin resistance pathway is induced by the VanS-VanR two component system, and D-Ala-D-Lac or D-Ala-D-Ser dipsipeptides are formed in place of D-Ala-D-Ala dipeptide. Thus, VCM cannot bind to pentadepsipeptide[D-Lac] or pentadepsipeptide[D-Ser]. The D-Ala-D-Lac variation shows high levels of resistance to VCM, especially in VanA type, wheras the D-Ala-D-Ser variation shows low levels of resistance. The modified pepidoglycan can interact with cross-linking enzymes (PBPs), thus cell wall is successfully formed.
